Organism: Olea europaea

Inferred computationally, by protein orthology, from the curated rice pathway; names of forms and residue numbers follow that pathway's proteins.

Steps, following the curated links (steps without a link are placed after those that make their inputs):

(1) UDP-N-acetylmuramoylalanine--D-glutamate ligase
Inputs: UDP-N-acetylmuramoyl-L-alanine + D-Glu + ATP
Outputs: UDP-N-acetylmuramoyl-L-alanyl-D-glutamate + Pi + ADP
Takes place in: cytosol
Enzyme or catalyst: OE9A104449, UDP-N-acetylmuramoylalanine-D-glutamate ligase activity (EC 6.3.2.9)
Where:
  D-Glu = D-glutamic acid
  UDP-N-acetylmuramoyl-L-alanyl-D-glutamate = UDP-N-acetylmuramoyl-L-alanyl-D-glutamic acid
Next: step 2

(2) UDP-N-acetylmuramoylalanyl-D-glutamate--2,6-diaminopimelate ligase
Inputs: UDP-N-acetylmuramoyl-L-alanyl-D-glutamate + meso-diaminopimelate + ATP
Outputs: UDP-N-acetylmuramoyl-L-alanyl-D-glutamyl-meso-2,6-diaminoheptanedioate + Pi + ADP
Takes place in: cytosol
Enzyme or catalyst: OE9A104449, UDP-N-acetylmuramoylalanine-D-glutamate ligase activity (EC 6.3.2.9)
Where:
  meso-diaminopimelate = meso-2,6-diaminopimelic acid
  UDP-N-acetylmuramoyl-L-alanyl-D-glutamyl-meso-2,6-diaminoheptanedioate = UDP-N-acetylmuramoyl-L-alanyl-D-gamma-glutamyl-meso-2,6-diaminoheptanedioic acid
Next: step 4

(3) D-alanine--D-alanine ligase
Inputs: 2 D-Ala [cytosol] + ATP [cytosol]
Outputs: D-alanyl-D-alanine [cytoplasm] + Pi [cytosol] + ADP [cytosol]
Enzyme or catalyst: D-alanine--D-alanine ligase [cytosol], D-alanine-D-alanine ligase activity (EC 6.3.2.4)
Where:
  D-Ala = D-alanine
  D-alanine--D-alanine ligase = any of OE9A110313, OE9A120729
Next: step 4

(4) UDP-N-acetylmuramoylalanyl-D-glutamyl-2,6-diaminopimelate--D-alanyl- D-alanine ligase
Inputs: UDP-N-acetylmuramoyl-L-alanyl-D-glutamyl-meso-2,6-diaminoheptanedioate [cytosol] + D-alanyl-D-alanine [cytoplasm] + ATP [cytosol]
Outputs: a UDP-N-acetylmuramoyl-pentapeptide [cytosol] + Pi [cytosol] + ADP [cytosol]
Enzyme or catalyst: OE9A104449 [cytosol], UDP-N-acetylmuramoylalanine-D-glutamate ligase activity (EC 6.3.2.9)

(5) UDP-N-acetylglucosamine 1-carboxyvinyltransferase
Inputs: UDP-GlcNAc + PEP
Outputs: UDP-GlcNAc-enolpyruvate + Pi
Takes place in: cytosol
Enzyme or catalyst: Homologues of UDP-N-acetylglucosamine transferase subunit ALG13 (LOC_OS02G26814.1), UDP-N-acetylglucosamine 1-carboxyvinyltransferase activity (EC 2.5.1.7)
Where:
  UDP-GlcNAc = UDP-N-acetyl-alpha-D-glucosamine(2-)
  PEP = phosphonatoenolpyruvate
  UDP-GlcNAc-enolpyruvate = UDP-N-acetyl-3-O-(1-carboxyvinyl)-D-glucosamine
  Homologues of UDP-N-acetylglucosamine transferase subunit ALG13 (LOC_OS02G26814.1) = any of OE9A056355, OE9A054479

Members (5): OE9A054479, OE9A056355, OE9A104449, OE9A110313, OE9A120729

Pathway: Peptidoglycan biosynthesis I
Plant Reactome R-OEU-1119436

Part of: Carbohydrate metabolism